Organism: Brassica rapa
Source: MapMan bin assignment (PLAZA 5.0)

4,6-dehydratase (5):
BraA01t02266Z, BraA02t09370Z, BraA03t13926Z, BraA07t29476Z, BraA09t39882Z

Synthase (1):
BraA07t31469Z

MapMan bin: Carbohydrate metabolism > nucleotide sugar biosynthesis > GDP-L-fucose biosynthesis > de novo biosynthesis
Identifier: 3.13.2.1
Parent bin: Carbohydrate metabolism > nucleotide sugar biosynthesis > GDP-L-fucose biosynthesis
Child terms with annotated genes: Carbohydrate metabolism > nucleotide sugar biosynthesis > GDP-L-fucose biosynthesis > de novo biosynthesis > GDP-D-mannose 4,6-dehydratase (MUR1) (5); Carbohydrate metabolism > nucleotide sugar biosynthesis > GDP-L-fucose biosynthesis > de novo biosynthesis > GDP-L-fucose synthase (1)
